Anaplerotic Reactions in Leptospira kirschneri serovar Cynopteri str 3522 CT
Subsystem of EMBL GEMs Leptospira kirschneri serovar Cynopteri str 3522 CT, a genome-scale metabolic model of Leptospira kirschneri serovar Cynopteri str 3522 CT. It holds 5 reactions and 4 genes.
The model file names no subsystems; reactions are grouped by the subsystem or pathway that their identifiers have in BiGG, VMH, KEGG or MetaCyc, so a group may be only a fragment of its pathway.

reaction | equation | compartment | EC | gene rule | PMID
ME1: Malic enzyme (NAD) | L-Malate + NAD+ -> CO2 + NADH + Pyruvate | cytosol | 1.1.1.39 | WP_004778237.1 | -
ME2: Malic enzyme (NADP) | L-Malate + NADP+ -> CO2 + NADPH + Pyruvate | cytosol | 1.1.1.40 | WP_004778237.1 | -
PPA: Inorganic diphosphatase | H2O + Diphosphate -> H+ + 2 Phosphate | cytosol | 3.6.1.1 | WP_004754323.1 or WP_004759083.1 | -
PPA2: Inorganic triphosphatase | H2O + Inorganic triphosphate -> H+ + Phosphate + Diphosphate | cytosol | 3.6.1.25 | WP_004754323.1 or WP_004759083.1 | -
PPCK: Phosphoenolpyruvate carboxykinase | ATP + Oxaloacetate -> ADP + CO2 + Phosphoenolpyruvate | cytosol | 4.1.1.49 | WP_004758105.1 | -